Peroxisome - Eremothecium cymbalariae
KEGG pathway erc04146
Organism: Eremothecium cymbalariae (Eukaryotes > Fungi > Ascomycetes > Saccharomycetes)
Derived from the reference map by orthology, which does not show that the pathway is active here.
Only part of this genome's gene assignments is listed here.
Class: Cellular Processes > Transport and catabolism

## Interactions and regulation (reference wiring, genes placed by orthology)
  Ecym_4249 [PEX7] is linked to Ecym_1396 [PEX5] (relation type not given).
  Ecym_1396 [PEX5] is linked to Ecym_3353 [PEX14] (relation type not given).
  Ecym_4710 [PEX13] is linked to Ecym_3353 [PEX14] (relation type not given).

## Genes
  Ecym_1306: hypothetical protein [K00031; EC 1.1.1.42]
  Ecym_3265: Hypothetical protein [K00031; EC 1.1.1.42]
  Ecym_1214: hypothetical protein [K00232; EC 1.3.3.6]
  Ecym_5250: hypothetical protein [K00624; EC 2.3.1.7]
  Ecym_5463: hypothetical protein [K00624; EC 2.3.1.7]
  Ecym_7201: hypothetical protein [K00624; EC 2.3.1.7]
  Ecym_6226: hypothetical protein [K00869; EC 2.7.1.36]
  Ecym_1185: hypothetical protein [K01897; EC 6.2.1.3]
  Ecym_2464: Hypothetical protein [K01897; EC 6.2.1.3]
  Ecym_2547: Hypothetical protein [K03781; EC 1.11.1.6]
  Ecym_1321: hypothetical protein [K04564; EC 1.15.1.1]
  Ecym_2799: Hypothetical protein [K04564; EC 1.15.1.1]
  Ecym_7164: hypothetical protein [K04564; EC 1.15.1.1]
  Ecym_7168: hypothetical protein [K04565; EC 1.15.1.1]
  Ecym_5136: peroxin-2 [K06664; EC 2.3.2.27, 2.3.2.36]
  Ecym_4003: hypothetical protein [K07513; EC 2.3.1.16]
  Ecym_2055: Hypothetical protein [K11187; EC 1.11.1.24]
  Ecym_1360: hypothetical protein [K12261; EC 4.1.2.63]
  Ecym_6446: hypothetical protein [K13237; EC 1.3.1.124]
  Ecym_3109: Hypothetical protein [K13239; EC 5.3.3.8]
  Ecym_8161: Hypothetical protein [K13336]
  Ecym_3269: peroxin-19 [K13337]
  Ecym_3161: Hypothetical protein [K13338; EC 3.6.4.-]
  Ecym_4249: peroxin-7 [K13341]
  Ecym_1396: hypothetical protein [K13342]
  Ecym_3353: Hypothetical protein [K13343]
  Ecym_4710: peroxin-13 [K13344]
  Ecym_4570: peroxin-12 [K13345]
  Ecym_1328: peroxin-10 [K13346; EC 2.3.2.27]
  Ecym_2728: protein Mpv17 [K13348]
  Ecym_2005: peroxin-11B [K13352]
  Ecym_4630: hypothetical protein [K13354]
  Ecym_2410: Hypothetical protein [K15628; EC 7.6.2.4]
  Ecym_3232: Hypothetical protein [K15628; EC 7.6.2.4]
